flavonol biosynthesis

Organism: Olea europaea var. sylvestris
Source: Oeuropaea_sylvestrisCyc enzyme list, placed on PMN pathways by enzyme name (computationally predicted pathway/genome database)

Reactions in order:
1. (+)-dihydrokaempferol + NADPH + dioxygen => (+)-taxifolin + NADP+ + H2O (EC 1.14.13.21; RXN-525)
   enzyme: flavonoid 3'-monooxygenase, encoded by Oeu017179.1, Oeu023233.2, Oeu007866.2, Oeu033934.1, Oeu057201.1, Oeu052312.1, Oeu052316.1, Oeu047992.2, Oeu057867.1, Oeu043647.1, Oeu015488.1, Oeu017729.1, Oeu006529.1, Oeu027325.1, Oeu004986.1
2. (+)-taxifolin + dioxygen + NADPH + H+ => (+)-dihydromyricetin + NADP+ + H2O (EC 1.14.13; RXN-13718)
   no enzyme is linked to this step in the database
3. (+)-dihydrokaempferol + 2 dioxygen + 2 NADPH + H+ => (+)-dihydromyricetin + 2 NADP+ + 2 H2O (EC 1.14.13.88; RXN-7782)
   no enzyme is linked to this step in the database
4. (+)-dihydromyricetin + 2-oxoglutarate + dioxygen => myricetin + succinate + CO2 + H2O (EC 1.14.20.6; RXN-8450)
   no enzyme is linked to this step in the database
   follows step 2
5. (+)-dihydrokaempferol + 2-oxoglutarate + dioxygen => kaempferol + succinate + CO2 + H2O + H+ (EC 1.14.11.23; RXN1F-93)
   enzyme: Flavonol synthase, encoded by Oeu006503.1, Oeu055940.2, Oeu039102.1, Oeu000927.1, Oeu030045.1, Oeu064272.1, Oeu000530.2, Oeu004698.1, Oeu005832.1, Oeu047932.1
6. kaempferol + NADPH + H+ + dioxygen => quercetin + NADP+ + H2O (EC 1.14.13.21; RXN-12510)
   no enzyme is linked to this step in the database
7. (+)-taxifolin + 2-oxoglutarate + dioxygen => quercetin + succinate + CO2 + H2O (EC 1.14.20.6; RXN-527)
   enzyme: Flavonol synthase, encoded by Oeu006503.1, Oeu055940.2, Oeu039102.1, Oeu000927.1, Oeu030045.1, Oeu064272.1, Oeu000530.2, Oeu004698.1, Oeu005832.1, Oeu047932.1
   follows step 1

Genes (25): Oeu017179.1, Oeu023233.2, Oeu007866.2, Oeu033934.1, Oeu057201.1, Oeu052312.1, Oeu052316.1, Oeu047992.2, Oeu057867.1, Oeu043647.1, Oeu015488.1, Oeu017729.1, Oeu006529.1, Oeu027325.1, Oeu004986.1, Oeu006503.1, Oeu055940.2, Oeu039102.1, Oeu000927.1, Oeu030045.1, Oeu064272.1, Oeu000530.2, Oeu004698.1, Oeu005832.1, Oeu047932.1

Identifier: PWY-3101
Pathway class: Flavonol Biosynthesis
Linked pathways: (+)-dihydrokaempferol -> syringetin biosynthesis -> flavonoid biosynthesis
Evidence in the reference record: experimental
References: PMID 20357139

Summary (from the reference record of this pathway):
3 major flavonoids have been described from leaves of greenhouse grown Arabidopsis (ecotype Ws): (1) kaempferol-3-O-gentiobioside-7-rhamnoside, (2) kampferol 3-O-β-D-glucopyranoside-7-O-α-L-rhamnopyranoside and (3) kaempferol 3-O-α-L-rhamnopyranoside-7-O-α-L-rhmnopyranoside. The exact sequence of reactions is not known; here, one of the possibilities is given [PMID 10514319]. In seeds, quercetin is the primary flavonol and kaempferol is the main flavonol in whole flowers, discussed in [PMID 9112784].
